Organism: Botrimarina mediterranea. Proteins placed by automatic annotation (unreviewed entries).

Sub-pathway: S-adenosyl-L-methionine from L-methionine
Step 1 of 1: methionine adenosyltransferase (EC 2.5.1.6). Genes: metK (Spa11_32690, A0A518KB99)
  L-methionine + ATP + H2O = S-adenosyl-L-methionine + phosphate + diphosphate [RHEA:21080]

Pathway: S-adenosyl-L-methionine biosynthesis (amino-acid biosynthesis) in Botrimarina mediterranea.
